Organism: Saccharomonospora xinjiangensis XJ-54. Proteins placed by automatic annotation (unreviewed entries).

Sub-pathway: betaine aldehyde from choline (cytochrome c reductase route)
Step 1 of 1: choline dehydrogenase (EC 1.1.99.1). Genes: SacxiDRAFT_2981 (I0V4Z0)
  choline + A = betaine aldehyde + AH2 [RHEA:17433]

Pathway: betaine biosynthesis via choline pathway (amine and polyamine biosynthesis) in Saccharomonospora xinjiangensis XJ-54.
